Organism: Gordonia araii NBRC 100433. Proteins placed by automatic annotation (unreviewed entries).

Other members. Genes: rmlD (GOARA_019_00130, G7GYQ6)

Pathway: dTDP-L-rhamnose biosynthesis (carbohydrate biosynthesis) in Gordonia araii NBRC 100433.
